A KEGG organism pathway
Organism: Actinoallomurus sp. NBC_01490 (Prokaryotes > Bacteria > Actinomycetota > Actinoallomurus)
Derived from the reference map by orthology, which does not show that the pathway is active here.

Reaction sequence 1 (genes listed for only part of it)
1. dTDP-4-oxo-6-deoxy-D-glucose => dTDP-3,4-dioxo-2,6-dideoxy-D-glucose. dTDP-4-oxo-6-deoxy-D-glucose <=> dTDP-3,4-dioxo-2,6-dideoxy-D-glucose + H2O (R05518, EC 4.2.1.159). Catalysed by dTDP-4-dehydro-6-deoxy-alpha-D-glucopyranose 2,3-dehydratase: OG417_42860, OG417_42875.
2. dTDP-3,4-dioxo-2,6-dideoxy-D-glucose => dTDP-3-oxo-2,6-dideoxy-D-glucose. Reaction R08927. No gene is listed for this step.
3. dTDP-3-oxo-2,6-dideoxy-D-glucose <=> dTDP-2,6-dideoxy-D-kanosamine (R08928). Catalysed by dTDP-3-amino-2,3,6-trideoxy-4-keto-D-glucose/dTDP-3-amino-3,4,6-trideoxy-alpha-D-glucose/dTDP-2,6-dideoxy-D-kanosamine transaminase: OG417_42725.
4. dTDP-2,6-dideoxy-D-kanosamine => dTDP-D-angolosamine. Reaction R08929. No gene is listed for this step.

Reaction sequence 2 (genes listed for only part of it)
1. D-Glucose 1-phosphate => dTDP-glucose. dTTP + D-Glucose 1-phosphate <=> Diphosphate + dTDP-glucose (R02328, EC 2.7.7.24). Catalysed by glucose-1-phosphate thymidylyltransferase: rfbA (OG417_42880).
2. dTDP-glucose => dTDP-4-oxo-6-deoxy-D-glucose. dTDP-glucose <=> dTDP-4-oxo-6-deoxy-D-glucose + H2O (R06513, EC 4.2.1.46). Catalysed by dTDP-glucose 4,6-dehydratase: OG417_11965, OG417_12040, rfbB (OG417_42900).
3. dTDP-4-oxo-6-deoxy-D-glucose => dTDP-4-dehydro-beta-L-rhamnose. Reaction R06514. No gene is listed for this step.
4. dTDP-4-dehydro-beta-L-rhamnose => dTDP-L-rhamnose. Reaction R02777. No gene is listed for this step.

Further reactions
- dTDP-3,4-dioxo-2,6-dideoxy-D-glucose => dTDP-3-amino-2,3,6-trideoxy-4-keto-D-glucose. dTDP-3,4-dioxo-2,6-dideoxy-D-glucose + L-Glutamate <=> dTDP-3-amino-2,3,6-trideoxy-4-keto-D-glucose + 2-Oxoglutarate (R06631, EC 2.6.1.-). Catalysed by dTDP-3-amino-2,3,6-trideoxy-4-keto-D-glucose/dTDP-3-amino-3,4,6-trideoxy-alpha-D-glucose/dTDP-2,6-dideoxy-D-kanosamine transaminase: OG417_42725.
- dTDP-3-oxo-4,6-dideoxy-D-glucose => dTDP-3-amino-3,4,6-trideoxy-D-glucose. dTDP-3-oxo-4,6-dideoxy-D-glucose + L-Glutamate <=> dTDP-3-amino-3,4,6-trideoxy-D-glucose + 2-Oxoglutarate (R06426, EC 2.6.1.106). Catalysed by dTDP-3-amino-2,3,6-trideoxy-4-keto-D-glucose/dTDP-3-amino-3,4,6-trideoxy-alpha-D-glucose/dTDP-2,6-dideoxy-D-kanosamine transaminase: OG417_42725.
- dTDP-6-deoxy-beta-L-talose <=> dTDP-L-rhamnose (R10279, EC 5.1.3.25). Catalysed by dTDP-L-rhamnose 4-epimerase: OG417_02705.

Compounds on the reference map, across all species
D-Glucose 1-phosphate; dTDP-4-dehydro-beta-L-rhamnose; dTDP-glucose; dTDP-6-deoxy-beta-L-talose; dTDP-L-rhamnose; dTDP-4-amino-4,6-dideoxy-D-glucose; dTDP-D-glucuronate; dTDP-3,4-dioxo-2,6-dideoxy-D-glucose; dTDP-D-fucose; dTDP-4-dimethylamino-4,6-dideoxy-5-C-methyl-D-allose; dTDP-4-oxo-5-C-methyl-L-rhamnose; dTDP-4-amino-4,6-dideoxy-5-C-methyl-D-allose; dTDP-4-oxo-6-deoxy-D-glucose; dTDP-3-oxo-6-deoxy-D-glucose; dTDP-3-oxo-4,6-dideoxy-D-glucose; dTDP-3-amino-3,4,6-trideoxy-D-glucose; dTDP-D-desosamine; dTDP-6-deoxy-D-allose; dTDP-3-methyl-4-oxo-2,6-dideoxy-L-allose; dTDP-L-mycarose; Maltol; dTDP-L-megosamine; dTDP-L-olivose; dTDP-L-oleandrose; dTDP-4-oxo-2,6-dideoxy-D-glucose; dTDP-3-amino-3,6-dideoxy-D-glucose; dTDP-4-oxo-6-deoxy-D-allose; dTDP-4-oxo-2,6-dideoxy-L-mannose; dTDP-4-oxo-2,6-dideoxy-D-allose; dTDP-D-mycaminose; dTDP-3-amino-2,3,6-trideoxy-4-keto-D-glucose; dTDP-5-dimethyl-L-lyxose; dTDP-3-oxo-2,6-dideoxy-D-glucose; dTDP-2,6-dideoxy-D-kanosamine; dTDP-D-angolosamine; dTDP-4-oxo-2,3,6-trideoxy-D-glucose; dTDP-4-amino-2,3,4,6-tetradeoxy-D-glucose; dTDP-D-forosamine; dTDP-3-methyl-4-oxo-2,6-dideoxy-D-glucose; dTDP-3-amino-3,6-dideoxy-alpha-D-galactopyranose; dTDP-3-dimethylamino-3,6-dideoxy-alpha-D-galactopyranose; dTDP-3-dehydro-6-deoxy-alpha-D-galactopyranose; dTDP-3-acetamido-3,6-dideoxy-alpha-D-galactopyranose; dTDP-alpha-D-fucofuranose; dTDP-3-O-methyl-4-oxo-2,6-dideoxy-L-mannose; dTDP-3-N,N-dimethylamino-2,3,6-trideoxy-4-keto-D-glucose; dTDP-3-N,N-dimethylamino-4-oxo-2,3,6-trideoxy-L-allose; dTDP-4-hydroxyamino-4,6-dideoxy-alpha-D-glucose; dTDP-4-deoxy-4-thio-alpha-D-digitoxose; dTDP-3-O-methyl-beta-L-rhamnose; dTDP-4-oxo-alpha-D-xylose; dTDP-4-oxo-2-deoxy-alpha-D-pentos-2-ene; dTDP-4-oxo-2-deoxy-beta-L-xylose; dTDP-4-amino-2,4-dideoxy-beta-L-xylose; dTDP-4-methylamino-2,4-dideoxy-beta-L-xylose; dTDP-4-ethylamino-3-O-methyl-2,4-dideoxy-L-threo-pentopyranose; dTDP-3-methyl-4-oxo-alpha-D-ribopyranose; dTDP-madurosamine

This pathway is Polyketide sugar unit biosynthesis - Actinoallomurus sp. NBC_01490.
KEGG pathway actq00523
Class: Metabolism > Metabolism of terpenoids and polyketides

Related pathways
- Novobiocin biosynthesis; Staurosporine biosynthesis; Amino sugar and nucleotide sugar metabolism; Streptomycin biosynthesis; Biosynthesis of enediyne antibiotics
